Target: Gdi2
Organism: Rattus norvegicus (translated from human by orthology)
Evidence: text mining, prediction, high-throughput screens or automatic expansion of pathway diagrams; not curated as such by hand
Identifier: P50399
Protein name: Rab GDP dissociation inhibitor beta

Text-mined or predicted regulation:
Transcription factors without a cited paper, each regulates transcription of Gdi2: A0A0G2JXN7, Bcl11a [HOCOMOCO, ReMap, DoRothEA confidence C]; A0A0G2K7Q3, A0A8I5ZPH2, Atf2, Bach2, Batf, Bhlhe40, Kmt2a, Mef2c, Nfatc1, Pax5, Runx3, Sox6 [ReMap, DoRothEA confidence D]; A0A8I5ZMQ8, E2f4, Ets1, Fos, Mitf, Prdm14, Tfap2c [PAZAR, DoRothEA confidence D]; Hnf4a [ENCODE-proximal, PAZAR, DoRothEA confidence D]; Maff, Myc [ENCODE-proximal]